Protein biosynthesis > ribosome biogenesis > large ribosomal subunit (LSU) > LSU proteome > component RPL9
Hordeum vulgare, MapMan bin assignment (PLAZA 5.0)

Identifier: 17.1.2.1.8
Parent bin: Protein biosynthesis > ribosome biogenesis > large ribosomal subunit (LSU) > LSU proteome

Genes assigned to this bin (5):
Horvu_MOREX_2H01G356100, Horvu_MOREX_3H01G010500, Horvu_MOREX_7H01G260000, Horvu_MOREX_7H01G015700, Horvu_MOREX_3H01G010300
